CTP biosynthesis via de novo pathway in Streptomyces curacoi

Class: Pyrimidine metabolism. Proteins placed by automatic annotation (unreviewed entries).

Sub-pathway: UDP from UMP (UMPK route)
Step 1 of 1: UMP kinase (EC 2.7.4.22). Genes: pyrH (AQI70_34840, A0A117NV56)
  UMP + ATP = UDP + ADP [RHEA:24400]

Sub-pathway: CTP from UDP
Step 2 of 2: CTP synthase (glutamine hydrolyzing) (EC 6.3.4.2). Genes: AQI70_15470 (A0A117PA96)
  UTP + L-glutamine + ATP + H2O = CTP + L-glutamate + ADP + phosphate + 2 H(+) [RHEA:26426]
Step 2 of 2: CTP synthase (glutamine hydrolyzing) (EC 6.3.4.2). Genes: pyrG (AQI70_28095, A0A124GXX2)
  UTP + L-glutamine + ATP + H2O = CTP + L-glutamate + ADP + phosphate + 2 H(+) [RHEA:26426]
  L-glutamine + H2O = L-glutamate + NH4(+) [RHEA:15889]
  UTP + NH4(+) + ATP = CTP + ADP + phosphate + 2 H(+) [RHEA:16597]
